GRK6: predicted functional interactions
Reactome functional interaction network. Organism: Homo sapiens.

- GRK6 has a predicted functional interaction (classifier score) with GRK1 (0.94), GRK4 (0.94), GRK5 (0.96), KCNIP3 (0.92).